N-acetylneuraminate degradation in Otus sunia

Class: Amino-sugar metabolism. Proteins placed by automatic annotation (unreviewed entries).

Sub-pathway: D-fructose 6-phosphate from N-acetylneuraminate
Step 4 of 5: N-acetylglucosamine-6-phosphate deacetylase (EC 3.5.1.25). Genes: ENSOSUG00000000909.1 (A0A8C8A884)
  N-acetyl-D-glucosamine 6-phosphate + H2O = D-glucosamine 6-phosphate + acetate [RHEA:22936]
